One subsystem of EMBL GEMs Halofilum ochraceum XJ16, a genome-scale metabolic model of Halofilum ochraceum XJ16: 3 reactions and 3 genes.
The model file names no subsystems; reactions are grouped by the subsystem or pathway that their identifiers have in BiGG, VMH, KEGG or MetaCyc, so a group may be only a fragment of its pathway.

reaction | equation | compartment | EC | gene rule | PMID
Pyruvate carboxylase | ATP + Bicarbonate + Pyruvate => ADP + H+ + Oxaloacetate + Phosphate | cytosol | 6.4.1.1 | WP_070988290.1 | -
Pyruvate dehydrogenase (dihydrolipoamide dehydrogenase) reversible | Nicotinamide adenine dinucleotide + Dihydrolipoamide => H+ + Nicotinamide adenine dinucleotide - reduced + Lipoamide | cytosol | 1.8.1.4 | WP_067561118.1 | -
Oxoglutarate dehydrogenase (lipoamide) | 2-Oxoglutarate + H+ + Lipoamide <=> CO2 + S Succinyldihydrolipoamide | cytosol | 1.2.4.2 | WP_067561123.1 | -

Genes: WP_067561123.1, WP_070988290.1, WP_067561118.1

Subsystem: TCA cycle